# Lysine degradation - Orrella dioscoreae
KEGG pathway odi00310
Organism: Orrella dioscoreae (Prokaryotes > Bacteria > Betaproteobacteria > Orrella)
Genes are placed on KEGG's reference pathway by orthology. The organism may not use every step.
Class: Metabolism > Amino acid metabolism

Reactions
* 5-Oxopentanoate <=> Glutarate. 5-Oxopentanoate + NAD+ + H2O <=> Glutarate + NADH + H+ (R02401, EC 1.2.1.20). Catalysed by succinate-semialdehyde dehydrogenase / glutarate-semialdehyde dehydrogenase: ODI_R0165, ODI_R4239.
* Glutarate => Glutaryl-CoA. Glutarate + Succinyl-CoA <=> Glutaryl-CoA + Succinate (R13035, EC 2.8.3.-). Catalysed by glutaryl-CoA transferase: ODI_R1869.
* Glutaryl-CoA => Crotonoyl-CoA. Glutaryl-CoA + Electron-transferring flavoprotein <=> Crotonoyl-CoA + Reduced electron-transferring flavoprotein + CO2 (R02488, EC 1.3.8.6). Catalysed by glutaryl-CoA dehydrogenase: ODI_R1870.
* Crotonoyl-CoA => (S)-3-Hydroxybutanoyl-CoA. (S)-3-Hydroxybutanoyl-CoA <=> Crotonoyl-CoA + H2O (R03026, EC 4.2.1.17). Catalysed by enoyl-CoA hydratase: ODI_R4122; 3-hydroxyacyl-CoA dehydrogenase / enoyl-CoA hydratase / 3-hydroxybutyryl-CoA epimerase: ODI_R2940.
* (S)-3-Hydroxybutanoyl-CoA <=> Acetoacetyl-CoA. (S)-3-Hydroxybutanoyl-CoA + NAD+ <=> Acetoacetyl-CoA + NADH + H+ (R01975, EC 1.1.1.35). Catalysed by 3-hydroxyacyl-CoA dehydrogenase / enoyl-CoA hydratase / 3-hydroxybutyryl-CoA epimerase: ODI_R2940.
* Acetoacetyl-CoA => Acetyl-CoA. 2 Acetyl-CoA <=> CoA + Acetoacetyl-CoA (R00238, EC 2.3.1.9). Catalysed by acetyl-CoA C-acetyltransferase: ODI_R0214, ODI_R2804, ODI_R2939, ODI_R4146.
* Delta1-Piperideine-2-carboxylate => L-Pipecolate. L-Pipecolate + NADP+ <=> Delta1-Piperideine-2-carboxylate + NADPH + H+ (R02203, EC 1.5.1.1). Catalysed by 1-piperideine-2-carboxylate/1-pyrroline-2-carboxylate reductase [NAD(P)H]: ODI_R1977.
* (R)-2-Hydroxyglutarate <=> 2-Oxoglutarate (R13036, EC 1.1.-.-). Catalysed by (R)-2-hydroxyglutarate dehydrogenase: ODI_R3553.
* [Dihydrolipoyllysine-residue succinyltransferase] S-glutaryldihydrolipoyllysine => Glutaryl-CoA. Glutaryl-CoA + Enzyme N6-(dihydrolipoyl)lysine <=> CoA + [Dihydrolipoyllysine-residue succinyltransferase] S-glutaryldihydrolipoyllysine (R02571, EC 2.3.1.61). Catalysed by 2-oxoglutarate dehydrogenase E2 component (dihydrolipoamide succinyltransferase): ODI_R2875.
* Enzyme N6-(dihydrolipoyl)lysine => Enzyme N6-(lipoyl)lysine. Enzyme N6-(dihydrolipoyl)lysine + NAD+ <=> Enzyme N6-(lipoyl)lysine + NADH + H+ (R07618, EC 1.8.1.4). Catalysed by dihydrolipoyl dehydrogenase: ODI_R2423, ODI_R2433, ODI_R2874.
* Delta1-Piperideine-2-carboxylate => L-Pipecolate. L-Pipecolate + NAD+ <=> Delta1-Piperideine-2-carboxylate + NADH + H+ (R02201, EC 1.5.1.1). Catalysed by 1-piperideine-2-carboxylate/1-pyrroline-2-carboxylate reductase [NAD(P)H]: ODI_R1977.
* 4-Trimethylammoniobutanal => 4-Trimethylammoniobutanoate. 4-Trimethylammoniobutanal + NAD+ + H2O <=> 4-Trimethylammoniobutanoate + NADH + H+ (R03283, EC 1.2.1.3). Catalysed by aldehyde dehydrogenase (NAD+): ODI_R0410, ODI_R0830, ODI_R1710, ODI_R2991.

Compounds on the reference map, across all species
Acetyl-CoA; 2-Oxoglutarate; Glycine; Succinate; L-Lysine; Thiamin diphosphate; Butanoyl-CoA; Acetoacetate; 2-Oxoadipate; Acetoacetyl-CoA; L-Pipecolate; 5-Aminopentanoate; N6-(L-1,3-Dicarboxypropyl)-L-lysine; (S)-2,3,4,5-Tetrahydropyridine-2-carboxylate; Carnitine; Glutarate; Glutaryl-CoA; D-Lysine; Crotonoyl-CoA; L-2-Aminoadipate; 5-Aminopentanamide; (R)-2-Hydroxyglutarate; (3S)-3,6-Diaminohexanoate; (S)-3-Hydroxybutanoyl-CoA; 4-Trimethylammoniobutanal; 4-Trimethylammoniobutanoate; (3S,5S)-3,5-Diaminohexanoate; Procollagen 5-hydroxy-L-lysine; (3S)-3-Hydroxy-N6,N6,N6-trimethyl-L-lysine; Cadaverine; Protein lysine; N6-Acetyl-L-lysine; 5-Acetamidopentanoate; (S)-2-Hydroxyglutarate; 6-Amino-2-oxohexanoate; 5-Oxopentanoate; 5-Phosphooxy-L-lysine; (S)-5-Amino-3-oxohexanoic acid; N6,N6,N6-Trimethyl-L-lysine; D-Lysopine; L-2-Aminoadipate 6-semialdehyde; Delta1-Piperideine-2-carboxylate; 5-(D-Galactosyloxy)-L-lysine-procollagen; (2R,5S)-2,5-Diaminohexanoate; L-3-Aminobutyryl-CoA; Protein N6-methyl-L-lysine; Protein N6,N6-dimethyl-L-lysine; Protein N6,N6,N6-trimethyl-L-lysine; 6-Acetamido-2-oxohexanoate; 2-Amino-5-oxohexanoate; [Dihydrolipoyllysine-residue succinyltransferase] S-glutaryldihydrolipoyllysine; 5-Aminopentanal; Enzyme N6-(lipoyl)lysine; Enzyme N6-(dihydrolipoyl)lysine; L-Hydroxylysine; 4-Carboxy-1-hydroxybutyryl-ThPP

Related pathways
* Citrate cycle (TCA cycle); Lysine biosynthesis; Biotin metabolism
